Organism: Chlamydomonas reinhardtii
Source: MapMan bin assignment (PLAZA 5.0)

Genes assigned to this bin (1):
- CHLRE_03g179550v5 (uncharacterized protein)

MapMan bin: RNA biosynthesis > RNA polymerase II-dependent transcription > transcription initiation > TFIIh basal transcription factor complex > core module > component SSL1
Identifier: 15.3.3.5.1.2
Parent bin: RNA biosynthesis > RNA polymerase II-dependent transcription > transcription initiation > TFIIh basal transcription factor complex > core module
